Peroxisomal fatty acid beta-oxidation in Rhizopus delemar RA 99-880

Class: Lipid metabolism. Proteins placed by automatic annotation (unreviewed entries).

Member: acyl-CoA oxidase (EC 1.3.3.6). Genes: RO3G_05401 (I1BWW6), RO3G_07433 (I1C2P8), RO3G_07564 (I1C329), RO3G_07619 (I1C384), RO3G_10134 (I1CAE4), RO3G_11053 (I1CD12)
  a 2,3-saturated acyl-CoA + O2 = a (2E)-enoyl-CoA + H2O2 [RHEA:38959]
Other members. Genes: RO3G_07773 (I1C3N8)
